A KEGG organism pathway
Organism: Podospora bellae-mahoneyi (Eukaryotes > Fungi > Ascomycetes > Sordariomycetes)
Derived from the reference map by orthology, which does not show that the pathway is active here.
Only part of this genome's gene assignments is listed here.

[Genes]
- SCON3 (QC761_707420): E3 ubiquitin ligase complex SCF subunit scon-3 [K03094]
- CKB2 (QC761_113880): casein kinase 2 regulatory subunit [K03115]
- CKB1 (QC761_403900): casein kinase 2 regulatory subunit [K03115]
- RPD3 (QC761_105330): histone deacetylase [K06067; EC 3.5.1.98]
- UBC4 (QC761_509570): Ubiquitin-conjugating enzyme E2 4 [K06689; EC 2.3.2.23]
- HAT2 (QC761_211390): Histone acetyltransferase type B subunit 2 [K10752]
- QC761_304080: hypothetical protein [K11462]
- QC761_504900: hypothetical protein [K11805]
- UBP15 (QC761_211790): ubiquitin-specific protease ubp15 [K11838; EC 3.4.19.12]
- IPI1 (QC761_119820): pre-rRNA-processing protein IPI1 [K14827]
- SWD3 (QC761_102810): WD domain protein [K14963]

Name of this pathway: Polycomb repressive complex - Podospora bellae-mahoneyi
KEGG pathway pbel03083
Class: Genetic Information Processing > Chromosome
